Organism: Gouania willdenowi. Proteins placed by automatic annotation (unreviewed entries).

Member: thymidylate synthase (EC 2.1.1.45). Genes: tyms (A0A8C5HLT6)
  dUMP + (6R)-5,10-methylene-5,6,7,8-tetrahydrofolate = 7,8-dihydrofolate + dTMP [RHEA:12104]

Pathway: dTTP biosynthesis (pyrimidine metabolism) in Gouania willdenowi.
